DUMP biosynthesis in Streptomyces griseomycini

Class: Pyrimidine metabolism. Proteins placed by automatic annotation (unreviewed entries).

Sub-pathway: dUMP from dCTP
Step 1 of 1: dCTP deaminase (dUMP-forming) (EC 3.5.4.30). Genes: dcd (FHS37_002157, A0A7W7LXF9)
  dCTP + 2 H2O = dUMP + NH4(+) + diphosphate [RHEA:19205]

Sub-pathway: dUMP from dCTP (dUTP route)
Step 2 of 2: dUTP diphosphatase (EC 3.6.1.23). Genes: dut (FHS37_002522, A0A7W7LXV7)
  dUTP + H2O = dUMP + diphosphate + H(+) [RHEA:10248]
